Selenocompound metabolism - Paenibacillus azoreducens
KEGG pathway pazr00450
Organism: Paenibacillus azoreducens (Prokaryotes > Bacteria > Bacilli > Paenibacillus)
Projected from a reference pathway through KEGG orthologs, so not all of it need apply to this organism.
Only part of this genome's gene assignments is listed here.
Class: Metabolism > Metabolism of other amino acids

## Reactions
* L-Selenocystathionine => Selenohomocysteine. L-Selenocystathionine + H2O <=> Selenohomocysteine + Ammonia + Pyruvate (R04941, EC 4.4.1.13). Catalysed by cysteine-S-conjugate beta-lyase: metC (PAJ34TS1_51660).
